Organism: Candidatus Saccharibacteria bacterium oral taxon 955 PM004, genome GCA_005697055.1 (Other_Bacteria); 1 of 15 orthologous groups of one pathway present.

- AccC, Biotin carboxylase (COG0439; EC 6.3.4.14): FBF33_03750 (QCT40156.1, 450 aa)
  N(6)-biotinyl-L-lysyl-[protein] + hydrogencarbonate + ATP = N(6)-carboxybiotinyl-L-lysyl-[protein] + ADP + phosphate + H(+)
Not found in this genome: AccA (COG0825), AccB (COG0511), AccD (COG0777), FabD (COG0331), FabH (COG0332), FabG (COG1028), FabA (COG0764), FabI (COG0623), FabB (COG0304), PaaJ (COG0183), FadB (COG1250), CaiD (COG1024), CaiA (COG1960), AcpP (COG0236)

Pathway or system: Fatty acids biosynthesis.
